Pathway: Efferocytosis - Frateuria soli
KEGG pathway fsg04148
Organism: Frateuria soli (Prokaryotes > Bacteria > other Gammaproteobacteria > Frateuria)
Projected from a reference pathway through KEGG orthologs, so not all of it need apply to this organism.
Class: Cellular Processes > Transport and catabolism

Genes:
- rocF (LQ771_12470): arginase [K01476; EC 3.5.3.1]
- petA (LQ771_03880): ubiquinol-cytochrome c reductase iron-sulfur subunit [K00411; EC 7.1.1.8]
